Organism: Actinomadura rudentiformis. Proteins placed by automatic annotation (unreviewed entries).

Member: maltokinase (EC 2.7.1.175). Genes: F8566_38080 (A0A6H9YAQ9)
  D-maltose + ATP = alpha-maltose 1-phosphate + ADP + H(+) [RHEA:31915]
Other members. Genes: glgB (F8566_38005, A0A6H9YQB4)

Pathway: glycogen biosynthesis (glycan biosynthesis) in Actinomadura rudentiformis.
